N-acetylneuraminate metabolism in Streptomyces scabiei 87.22

Class: Amino-sugar metabolism. Proteins placed by automatic annotation (unreviewed entries).

Member: N-acylneuraminate cytidylyltransferase (EC 2.7.7.43). Genes: SCAB_35031 (C9YT97)
  an N-acylneuraminate + CTP = a CMP-N-acyl-beta-neuraminate + diphosphate [RHEA:11344]
